Organism: Mesorhizobium denitrificans. Proteins placed by automatic annotation (unreviewed entries).

Member: tRNA-guanosine(34) preQ1 transglycosylase (EC 2.4.2.29). Genes: tgt (DY251_12240, A0A371XDP3)
  7-aminomethyl-7-carbaguanine + guanosine(34) in tRNA = 7-aminomethyl-7-carbaguanosine(34) in tRNA + guanine [RHEA:24104]
Member: S-adenosylmethionine:tRNA ribosyltransferase-isomerase (EC 2.4.99.17). Genes: queA (DY251_12245, A0A371XE50)
  7-aminomethyl-7-carbaguanosine(34) in tRNA + S-adenosyl-L-methionine = epoxyqueuosine(34) in tRNA + adenine + L-methionine + 2 H(+) [RHEA:32155]
Member: epoxyqueuosine reductase (EC 1.17.99.6). Genes: queG (DY251_00200, A0A371XJ05)
  epoxyqueuosine(34) in tRNA + AH2 = queuosine(34) in tRNA + A + H2O [RHEA:32159]

Pathway: tRNA-queuosine biosynthesis (trna modification) in Mesorhizobium denitrificans.
